UDP-α-D-glucuronate biosynthesis (from UDP-glucose)

Organism: Solanum melongena
Source: EggplantCyc enzyme list, placed on PMN pathways by enzyme name (computationally predicted pathway/genome database)

Identifier: PWY-7346
Synonyms: UDP-α-D-glucuronate biosynthesis; UDP-glucuronic acid biosynthesis (from UDP-glucose); UDP-GlcA biosynthesis
Pathway class: UDP-sugar Biosynthesis
Part of: UDP-α-D-xylose biosynthesis
Linked pathways: UDP-α-D-glucose -> UDP-α-D-glucose biosynthesis I
Evidence in the reference record: experimental

Summary (from the reference record of this pathway):
General Background UDP-α-D-glucuronate is a common compound found in all kingdoms of life. In some Gram-negative bacteria it is a precursor for synthesis of the O-antigen, a component of the outer membrane lipopolysaccharides (see superpathway of UDP-glucose-derived O-antigen building blocks biosynthesis), or of cell wall components such as colanic acid (see colanic acid building blocks biosynthesis). In some Gram-positive bacteria it is involved in the synthesis of the capsular polysaccharide [PMID 7929009]. In plants a large amount of the cell-wall biomass is derived from UDP-α-D-glucuronate through the complex interconversion of nucleotide sugars (for review see [PMID 15134748]). UDP-α-D-glucuronate is converted to a number of other sugars including UDP-α-D-galacturonate, UDP-α-D-xylose and UDP-β-L-arabinopyranose (see UDP-sugars interconversion), which form diverse plant cell wall hemicellulose polymers. In animals UDP-α-D-glucuronate is an intermediate in the synthesis of L-ascorbate by certain organsisms (see L-ascorbate biosynthesis IV and L-ascorbate biosynthesis V). The other anomeric form, β-D-glucuronate, is found in glycosaminoglycan side chains of proteoglycan core proteins and polymers, such as hyaluronan and chondroitin sulfate. It is also the substrate for liver glucuronosyltransferases that glucuronidate xenobiotics and some endogenous compounds in an important pathway for the metabolism of toxins and drugs. The resulting glucuronides are rapidly excreted through the biliary tract or kidneys (in [PMID 9737970]). About This Pathway The most common route for formation of UDP-α-D-glucuronate is by the hydroxylation of UDP-α-D-glucose, catalyzed by EC 1.1.1.22, UDP-glucose 6-dehydrogenase. A second route has been observed in plants, starting with the polyol myo-inositol (see UDP-α-D-glucuronate biosynthesis (from myo-inositol)).

Reaction steps:
1. UDP-α-D-glucose + H2O + 2 NAD+ => UDP-α-D-glucuronate + 2 NADH + 3 H+ (EC 1.1.1.22; UGD-RXN)
   enzyme: UDP-glucose 6-dehydrogenase, encoded by SME2.5_00036.1_G00028.1, SME2.5_02490.1_G00008.1, SME2.5_02490.1_G00009.1, SME2.5_02804.1_G00004.1, SME2.5_31511.1_G00001.1, SME2.5_00368.1_G00012.1, SME2.5_05130.1_G00005.1

Genes (7): SME2.5_00036.1_G00028.1, SME2.5_02490.1_G00008.1, SME2.5_02490.1_G00009.1, SME2.5_02804.1_G00004.1, SME2.5_31511.1_G00001.1, SME2.5_00368.1_G00012.1, SME2.5_05130.1_G00005.1
